Thiamine diphosphate biosynthesis in Desulfofustis glycolicus DSM 9705

Class: Cofactor biosynthesis. Proteins placed by automatic annotation (unreviewed entries).

Sub-pathway: 4-methyl-5-(2-phosphoethyl)-thiazole from 5-(2-hydroxyethyl)-4-methylthiazole
Step 1 of 1: hydroxyethylthiazole kinase (EC 2.7.1.50). Genes: thiM (SAMN02745124_03018, A0A1M5XEG3)
  5-(2-hydroxyethyl)-4-methylthiazole + ATP = 4-methyl-5-(2-phosphooxyethyl)-thiazole + ADP + H(+) [RHEA:24212]

Sub-pathway: thiamine phosphate from 4-amino-2-methyl-5-diphosphomethylpyrimidine and 4-methyl-5-(2-phosphoethyl)-thiazole
Step 1 of 1: thiamine phosphate synthase (EC 2.5.1.3). Genes: thiE (SAMN02745124_03934, A0A1M5YE10)
  4-methyl-5-(2-phosphooxyethyl)-thiazole + 4-amino-2-methyl-5-(diphosphooxymethyl)pyrimidine + H(+) = thiamine phosphate + diphosphate [RHEA:22328]
  2-[(2R,5Z)-2-carboxy-4-methylthiazol-5(2H)-ylidene]ethyl phosphate + 4-amino-2-methyl-5-(diphosphooxymethyl)pyrimidine + 2 H(+) = thiamine phosphate + CO2 + diphosphate [RHEA:47844]
  2-(2-carboxy-4-methylthiazol-5-yl)ethyl phosphate + 4-amino-2-methyl-5-(diphosphooxymethyl)pyrimidine + 2 H(+) = thiamine phosphate + CO2 + diphosphate [RHEA:47848]
Step 1 of 1: thiamine phosphate synthase (EC 2.5.1.3). Genes: thiE (SAMN02745124_03017, A0A1M5XED1)
  2-(2-carboxy-4-methylthiazol-5-yl)ethyl phosphate + 4-amino-2-methyl-5-(diphosphooxymethyl)pyrimidine + 2 H(+) = thiamine phosphate + CO2 + diphosphate [RHEA:47848]
  4-methyl-5-(2-phosphooxyethyl)-thiazole + 4-amino-2-methyl-5-(diphosphooxymethyl)pyrimidine + H(+) = thiamine phosphate + diphosphate [RHEA:22328]
  2-[(2R,5Z)-2-carboxy-4-methylthiazol-5(2H)-ylidene]ethyl phosphate + 4-amino-2-methyl-5-(diphosphooxymethyl)pyrimidine + 2 H(+) = thiamine phosphate + CO2 + diphosphate [RHEA:47844]

Sub-pathway: thiamine diphosphate from thiamine phosphate
Step 1 of 1: thiamine-phosphate kinase (EC 2.7.4.16). Genes: thiL (SAMN02745124_01073, A0A1M5U8I9)
  thiamine phosphate + ATP = thiamine diphosphate + ADP [RHEA:15913]

Not placed at a step:
Member: phosphomethylpyrimidine synthase (EC 4.1.99.17). Genes: thiC (SAMN02745124_02642, A0A1M5X0T2)
  5-amino-1-(5-phospho-beta-D-ribosyl)imidazole + S-adenosyl-L-methionine = 4-amino-2-methyl-5-(phosphooxymethyl)pyrimidine + CO + 5'-deoxyadenosine + formate + L-methionine + 3 H(+) [RHEA:24840]
Member: sulfide-dependent adenosine diphosphate thiazole synthase (EC 2.4.2.59). Genes: thi4 (SAMN02745124_03933, A0A1M5YE32)
  hydrogen sulfide + glycine + NAD(+) = ADP-5-ethyl-4-methylthiazole-2-carboxylate + nicotinamide + 3 H2O + H(+) [RHEA:55704]
Other members. Genes: SAMN02745124_03386 (A0A1M5XV26)
